Organism: Spirosoma oryzae. Proteins placed by automatic annotation (unreviewed entries).

Other members. Genes: CLV58_11727 (A0A2T0SM23)

Pathway: purine nucleoside salvage (purine metabolism) in Spirosoma oryzae.
